L-alanine degradation via dehydrogenase pathway in Streptomyces showdoensis

Class: Amino-acid degradation. Proteins placed by automatic annotation (unreviewed entries).

Sub-pathway: NH(3) and pyruvate from L-alanine
Step 1 of 1: alanine dehydrogenase (EC 1.4.1.1). Genes: VO63_21490 (A0A2P2GLY1)
  L-alanine + NAD(+) + H2O = pyruvate + NH4(+) + NADH + H(+) [RHEA:18405]
